N-acetylneuraminate degradation in Saliterribacillus persicus

Class: Amino-sugar metabolism. Proteins placed by automatic annotation (unreviewed entries).

Sub-pathway: D-fructose 6-phosphate from N-acetylneuraminate
Step 5 of 5: glucosamine-6-phosphate deaminase (EC 3.5.99.6). Genes: nagB (DFR57_101366, A0A368YBB4)
  alpha-D-glucosamine 6-phosphate + H2O = beta-D-fructose 6-phosphate + NH4(+) [RHEA:12172]
